# RNA degradation - Borreliella carolinensis
KEGG pathway bcaz03018
Organism: Borreliella carolinensis (Prokaryotes > Bacteria > Spirochaetota > Borreliella)
The steps and any description are KEGG's general ones. This genome's genes are matched to them by orthology.
Class: Genetic Information Processing > Folding, sorting and degradation

The correct processing, quality control and turnover of cellular RNA molecules are critical to many aspects in the expression of genetic information. In eukaryotes, two major pathways of mRNA decay exist and both pathways are initiated by poly(A) shortening of the mRNA. In the 5' to 3' pathway, this is followed by decapping which then permits the 5' to 3' exonucleolytic degradation of transcripts. In the 3' to 5' pathway, the exosome, a large multisubunit complex, plays a key role. The exosome exists in archaeal cells, too. In bacteria, endoribonuclease E, a key enzyme involved in RNA decay and processing, organizes a protein complex called degradosome. RNase E or R interacts with the phosphate-dependent exoribonuclease polynucleotide phosphorylase, DEAD-box helicases, and additional factors in the RNA-degrading complex.

Genes
* eno (QIA18_01965): phosphopyruvate hydratase [K01689; EC 4.2.1.11]
* pnp (QIA18_04365): polyribonucleotide nucleotidyltransferase [K00962; EC 2.7.7.8]
* rho (QIA18_01450): transcription termination factor Rho [K03628]
* rny (QIA18_02825): ribonuclease Y [K18682; EC 3.1.-.-]
* QIA18_03965: ATP-dependent 6-phosphofructokinase [K00850; EC 2.7.1.11]
* dnaK (QIA18_02890): molecular chaperone DnaK [K04043]
* groL (QIA18_03570): chaperonin GroEL [K04077; EC 5.6.1.7]
